Organism: Erigeron canadensis
Source: MapMan bin assignment (PLAZA 5.0)

Genes assigned to this bin (1):
- ECA246G2345

MapMan bin: Photosynthesis > photophosphorylation > photosystem II > assembly > membrane fusion protein (VIPP)
Identifier: 1.1.1.3.24
Parent bin: Photosynthesis > photophosphorylation > photosystem II > assembly
